One subsystem of AGORA2 Acinetobacter pittii AP 882, a genome-scale metabolic model of Acinetobacter pittii AP 882, version 2.01: 25 reactions and 34 genes.

1. 5-deoxyadenosine nuclosidase
   5-Deoxyadenosine + H2O -> 5-deoxyribose + Adenine  (cytosol)

2. acetylornithine transaminase, EC 2.6.1.11
   N(2)-acetyl-L-ornithine + 2-Oxoglutarate <-> 2-acetamido-5-oxopentanoate + L-glutamate  (cytosol)
   Genes: Acinetobacter_pittii_AP_882__.RAST.CDS.3098

3. glutamate 5-kinase, EC 2.7.2.11
   ATP + L-glutamate -> ADP + L-Glutamate 5-phosphate  (cytosol)
   Genes: Acinetobacter_pittii_AP_882__.RAST.CDS.3718

4. Glutamate-5-semialdehyde dehydrogenase, reversible, EC 1.2.1.41
   L-Glutamate 5-phosphate + H+ + NADPH <-> L-Glutamate 5-semialdehyde + NADP+ + phosphate  (cytosol)
   Genes: Acinetobacter_pittii_AP_882__.RAST.CDS.1516

5. ornithine transacetylase, EC 2.3.1.35
   N(2)-acetyl-L-ornithine + L-glutamate <-> N-acetyl-L-glutamate(2-) + Ornithine  (cytosol)
   Genes: Acinetobacter_pittii_AP_882__.RAST.CDS.1750

6. acetylglutamate kinase, EC 2.7.2.8
   N-acetyl-L-glutamate(2-) + ATP -> N-acetyl-L-gamma-glutamyl phosphate(3-) + ADP  (cytosol)
   Genes: Acinetobacter_pittii_AP_882__.RAST.CDS.1936

7. ornithine cyclodeaminase, EC 4.3.1.12
   Ornithine -> Ammonium + L-proline  (cytosol)
   Genes: Acinetobacter_pittii_AP_882__.RAST.CDS.3600

8. L-ProlineNADP+ 5-oxidoreductase, EC 1.5.1.2
   NADP+ + L-proline <-> 1-Pyrroline-5-carboxylate + 2 H+ + NADPH  (cytosol)
   Genes: Acinetobacter_pittii_AP_882__.RAST.CDS.2281 or Acinetobacter_pittii_AP_882__.RAST.CDS.1705

9. L-ProlineNAD+ 5-Oxidoreductase, EC 1.5.1.2, 1.5.99.8
   NAD+ + L-proline -> 1-Pyrroline-5-carboxylate + 2 H+ + NADH  (cytosol)
   Genes: Acinetobacter_pittii_AP_882__.RAST.CDS.2281 or Acinetobacter_pittii_AP_882__.RAST.CDS.1705

10. Proline Dehydrogenase, EC 1.5.-.-, 1.5.99.8
   FAD + L-proline -> 1-Pyrroline-5-carboxylate + FADH2 + H+  (cytosol)
   Genes: Acinetobacter_pittii_AP_882__.RAST.CDS.2646

11. ornithine transaminase, EC 2.6.1.13
   2-Oxoglutarate + Ornithine -> L-Glutamate 5-semialdehyde + L-glutamate  (cytosol)

12. Adenosylmethionine Decarboxylase, EC 4.1.1.50
   S-Adenosyl-L-methionine + H+ -> S-Adenosylmethioninamine + CO2  (cytosol)

13. allophanate hydrolase, EC 3.5.1.54
   Allophanate + H2O + 3 H+ -> 2 CO2 + 2 Ammonium  (cytosol)
   Genes: Acinetobacter_pittii_AP_882__.RAST.CDS.2380

14. Arginine deiminase, EC 3.5.3.6
   L-arginine + H2O -> L-citrulline + Ammonium  (cytosol)

15. Arginine succinyltransferase, EC 2.3.1.109
   L-arginine + Succinyl-CoA -> CoA + H+ + N2-Succinyl-L-arginine  (cytosol)
   Genes: Acinetobacter_pittii_AP_882__.RAST.CDS.585 or Acinetobacter_pittii_AP_882__.RAST.CDS.2154

16. Succinylarginine dihydrolase, EC 2.6.1.69
   2 H2O + 2 H+ + N2-Succinyl-L-arginine -> CO2 + 2 Ammonium + N2-Succinyl-L-ornithine  (cytosol)
   Genes: Acinetobacter_pittii_AP_882__.RAST.CDS.583

17. Succinylornithine transaminase, EC 2.6.1.81
   2-Oxoglutarate + N2-Succinyl-L-ornithine -> L-glutamate + N2-Succinyl-L-glutamate 5-semialdehyde  (cytosol)
   Genes: Acinetobacter_pittii_AP_882__.RAST.CDS.586 or Acinetobacter_pittii_AP_882__.RAST.CDS.2153

18. Succinylglutamic semialdehyde dehydrogenase, EC 1.2.1.71
   H2O + NAD+ + N2-Succinyl-L-glutamate 5-semialdehyde -> 2 H+ + NADH + N2-Succinyl-L-glutamate  (cytosol)
   Genes: Acinetobacter_pittii_AP_882__.RAST.CDS.584

19. Succinylglutamate desuccinylase, EC 3.5.1.96
   H2O + N2-Succinyl-L-glutamate -> L-glutamate + Succinate  (cytosol)
   Genes: Acinetobacter_pittii_AP_882__.RAST.CDS.582

20. Carbamate kinase, EC 2.7.2.2
   ATP + CO2 + Ammonium <-> ADP + Carbamoyl phosphate + 2 H+  (cytosol)

21. L-Erythro-4-Hydroxyglutamate:2-Oxoglutarate Aminotransferase, EC 2.6.1.1
   2-Oxoglutarate + erythro-4-hydroxy-L-glutamate(1-) -> 4-hydroxy-2-oxoglutarate(2-) + L-glutamate  (cytosol)
   Genes: Acinetobacter_pittii_AP_882__.RAST.CDS.2572 or Acinetobacter_pittii_AP_882__.RAST.CDS.3729 or Acinetobacter_pittii_AP_882__.RAST.CDS.2518 or Acinetobacter_pittii_AP_882__.RAST.CDS.858 or Acinetobacter_pittii_AP_882__.RAST.CDS.2407 or Acinetobacter_pittii_AP_882__.RAST.CDS.1210 or Acinetobacter_pittii_AP_882__.RAST.CDS.931

22. 2-dehydro-3-deoxy-phosphogluconate aldolase, EC 4.1.2.14
   4-hydroxy-2-oxoglutarate(2-) <-> glyoxylate + Pyruvate  (cytosol)
   Genes: Acinetobacter_pittii_AP_882__.RAST.CDS.1512 and Acinetobacter_pittii_AP_882__.RAST.CDS.1512

23. methylthioadenosine nucleosidase, EC 3.2.2.16
   5-Methylthioadenosine + H2O -> 5-Methylthio-D-ribose + Adenine  (cytosol)
   Genes: (Acinetobacter_pittii_AP_882__.RAST.CDS.1017 or Acinetobacter_pittii_AP_882__.RAST.CDS.1837) and (Acinetobacter_pittii_AP_882__.RAST.CDS.1837 or Acinetobacter_pittii_AP_882__.RAST.CDS.1017)

24. Proline dehydrogenase (trans-4-Hydroxy-L-proline), EC 1.5.99.8
   trans-4-hydroxy-L-proline + FAD <-> L-1-Pyrroline-3-hydroxy-5-carboxylate + FADH2 + H+  (cytosol)
   Genes: Acinetobacter_pittii_AP_882__.RAST.CDS.2646

25. urease, EC 3.5.1.5
   H2O + 2 H+ + Urea -> CO2 + 2 Ammonium  (cytosol)
   Genes: (Acinetobacter_pittii_AP_882__.RAST.CDS.2077 and Acinetobacter_pittii_AP_882__.RAST.CDS.2076 and Acinetobacter_pittii_AP_882__.RAST.CDS.2075) or (Acinetobacter_pittii_AP_882__.RAST.CDS.2080 and Acinetobacter_pittii_AP_882__.RAST.CDS.2074 and Acinetobacter_pittii_AP_882__.RAST.CDS.2078 and Acinetobacter_pittii_AP_882__.RAST.CDS.2079)

Genes: Acinetobacter_pittii_AP_882__.RAST.CDS.1936, Acinetobacter_pittii_AP_882__.RAST.CDS.3098, Acinetobacter_pittii_AP_882__.RAST.CDS.2380, Acinetobacter_pittii_AP_882__.RAST.CDS.585, Acinetobacter_pittii_AP_882__.RAST.CDS.2154, Acinetobacter_pittii_AP_882__.RAST.CDS.1512, Acinetobacter_pittii_AP_882__.RAST.CDS.2572, Acinetobacter_pittii_AP_882__.RAST.CDS.3729, Acinetobacter_pittii_AP_882__.RAST.CDS.2518, Acinetobacter_pittii_AP_882__.RAST.CDS.858, Acinetobacter_pittii_AP_882__.RAST.CDS.2407, Acinetobacter_pittii_AP_882__.RAST.CDS.1210, Acinetobacter_pittii_AP_882__.RAST.CDS.931, Acinetobacter_pittii_AP_882__.RAST.CDS.1516, Acinetobacter_pittii_AP_882__.RAST.CDS.3718, Acinetobacter_pittii_AP_882__.RAST.CDS.1017, Acinetobacter_pittii_AP_882__.RAST.CDS.1837, Acinetobacter_pittii_AP_882__.RAST.CDS.3600, Acinetobacter_pittii_AP_882__.RAST.CDS.1750, Acinetobacter_pittii_AP_882__.RAST.CDS.2281, Acinetobacter_pittii_AP_882__.RAST.CDS.1705, Acinetobacter_pittii_AP_882__.RAST.CDS.2646, Acinetobacter_pittii_AP_882__.RAST.CDS.583, Acinetobacter_pittii_AP_882__.RAST.CDS.582, Acinetobacter_pittii_AP_882__.RAST.CDS.584, Acinetobacter_pittii_AP_882__.RAST.CDS.586, Acinetobacter_pittii_AP_882__.RAST.CDS.2153, Acinetobacter_pittii_AP_882__.RAST.CDS.2077, Acinetobacter_pittii_AP_882__.RAST.CDS.2076, Acinetobacter_pittii_AP_882__.RAST.CDS.2075, Acinetobacter_pittii_AP_882__.RAST.CDS.2080, Acinetobacter_pittii_AP_882__.RAST.CDS.2074, Acinetobacter_pittii_AP_882__.RAST.CDS.2078, Acinetobacter_pittii_AP_882__.RAST.CDS.2079

Subsystem: Arginine and proline metabolism